EMBL GEMs Arsenicicoccus bolidensis DSM 15745: Transport, extracellular
Organism: Arsenicicoccus bolidensis DSM 15745
41 reactions and 25 genes.
The model file names no subsystems; reactions are grouped by the subsystem or pathway that their identifiers have in BiGG, VMH, KEGG or MetaCyc, so a group may be only a fragment of its pathway.

reaction | equation | compartment | EC | gene rule | PMID
Acetaldehyde reversible transport | Acetaldehyde [extracellular space] <-> Acetaldehyde [cytosol] | several | - | none (spontaneous) | -
N-acetylneuraminate proton symport | N-Acetylneuraminate [extracellular space] + H+ [extracellular space] -> N-Acetylneuraminate [cytosol] + H+ [cytosol] | several | - | WP_029210954.1 | -
2 oxoglutarate reversible transport via symport | 2-Oxoglutarate [extracellular space] + H+ [extracellular space] <-> 2-Oxoglutarate [cytosol] + H+ [cytosol] | several | - | WP_029211800.1 | -
L alanine reversible transport via proton symport | L-Alanine [extracellular space] + H+ [extracellular space] <-> L-Alanine [cytosol] + H+ [cytosol] | several | - | WP_029210805.1 or WP_029212443.1 | -
Alanine-Sodium symporter | L-Alanine [extracellular space] + Sodium [extracellular space] -> L-Alanine [cytosol] + Sodium [cytosol] | several | - | WP_029210805.1 | -
L arganine reversible transport via proton symport | L-Arginine [extracellular space] + H+ [extracellular space] -> L-Arginine [cytosol] + H+ [cytosol] | several | - | WP_029212843.1 | -
ARGtiDF | L-Arginine [extracellular space] <-> L-Arginine [cytosol] | several | - | WP_029210000.1 | -
Benzoate transport (diffusion) | Benzoate [extracellular space] <-> Benzoate [cytosol] | several | - | none (spontaneous) | -
Choline transport via proton symport | Choline [extracellular space] + H+ [extracellular space] <-> Choline [cytosol] + H+ [cytosol] | several | - | - | -
Citrate reversible transport via symport | Citrate [extracellular space] + H+ [extracellular space] -> Citrate [cytosol] + H+ [cytosol] | several | - | WP_029210340.1 | -
CO2 transporter via diffusion | CO2 [extracellular space] <-> CO2 [cytosol] | several | - | none (spontaneous) | -
Deoxyadenosine transport in via proton symport | Deoxyadenosine [extracellular space] + H+ [extracellular space] -> Deoxyadenosine [cytosol] + H+ [cytosol] | several | - | WP_029211966.1 | -
D lactate transport via proton symport | H+ [extracellular space] + D-Lactate [extracellular space] <-> H+ [cytosol] + D-Lactate [cytosol] | several | - | WP_019284227.1 | -
Deoxyribose transport via ABC system | ATP [cytosol] + H2O [cytosol] + Deoxyribose [extracellular space] -> ADP [cytosol] + H+ [cytosol] + Phosphate [cytosol] + Deoxyribose [cytosol] | several | - | - | -
Glyceraldehyde facilitated diffusion | D-Glyceraldehyde [extracellular space] <-> D-Glyceraldehyde [cytosol] | several | - | WP_029211877.1 | -
Glycolate transport via proton symport, reversible | Glycolate [extracellular space] + H+ [extracellular space] <-> Glycolate [cytosol] + H+ [cytosol] | several | - | WP_019284227.1 | -
Glycerol transport via channel | Glycerol [cytosol] <-> Glycerol [extracellular space] | several | - | WP_029211877.1 | -
Glycine reversible transport via proton symport | Glycine [extracellular space] + H+ [extracellular space] <-> Glycine [cytosol] + H+ [cytosol] | several | - | WP_029210805.1 or WP_029212443.1 | -
Guanosine transport in via proton symport | Guanosine [extracellular space] + H+ [extracellular space] -> Guanosine [cytosol] + H+ [cytosol] | several | - | WP_029211966.1 | -
Guanine reversible transport via proton symport | Guanine [extracellular space] + H+ [extracellular space] -> Guanine [cytosol] + H+ [cytosol] | several | - | WP_029211903.1 | -
H2O transport via diffusion | H2O [extracellular space] <-> H2O [cytosol] | several | - | WP_051274144.1 (can also be spontaneous) | -
H2St | Hydrogen sulfide [extracellular space] <-> Hydrogen sulfide [cytosol] | several | - | none (spontaneous) | -
Hypoxanthine reversible transport via proton symport | H+ [extracellular space] + Hypoxanthine [extracellular space] -> H+ [cytosol] + Hypoxanthine [cytosol] | several | - | WP_029211903.1 | -
L-idonate transport via proton symport, reversible | H+ [extracellular space] + L-Idonate [extracellular space] <-> H+ [cytosol] + L-Idonate [cytosol] | several | 3.6.3 | WP_029212478.1 | -
Potassium reversible transport  via proton symport | H+ [extracellular space] + Potassium [extracellular space] -> H+ [cytosol] + Potassium [cytosol] | several | - | WP_029210622.1 | -
Lactose transport via proton symport | H+ [extracellular space] + Lactose [extracellular space] <-> H+ [cytosol] + Lactose [cytosol] | several | - | - | -
L lactate reversible transport via proton symport | H+ [extracellular space] + L-Lactate [extracellular space] <-> H+ [cytosol] + L-Lactate [cytosol] | several | - | WP_019284227.1 | -
LYStiDF | L-Lysine [extracellular space] <-> L-Lysine [cytosol] | several | - | WP_029210000.1 | -
Maltotetraose transport via ABC system | ATP [cytosol] + H2O [cytosol] + Maltotetraose [extracellular space] -> ADP [cytosol] + H+ [cytosol] + Maltotetraose [cytosol] + Phosphate [cytosol] | several | 3.6.3 | - | -
Sodium proton antiporter  HNA is 11 | Sodium [cytosol] + H+ [extracellular space] -> H+ [cytosol] + Sodium [extracellular space] | several | - | WP_019286069.1 or WP_019286070.1 or WP_029210476.1 or WP_029212455.1 or WP_034251831.1 | -
Nicotinamide acid uptake | Nicotinamide [extracellular space] -> Nicotinamide [cytosol] | several | - | - | -
Ammonia reversible transport | Ammonium [extracellular space] <-> Ammonium [cytosol] | several | - | WP_029211931.1 (can also be spontaneous) | -
O2 transport  diffusion | O2 [extracellular space] <-> O2 [cytosol] | several | - | none (spontaneous) | -
Ornithine transport via diffusion | Ornithine [extracellular space] <-> Ornithine [cytosol] | several | - | WP_029210000.1 | -
Pantothenate reversible transport via proton symport | H+ [extracellular space] + (R)-Pantothenate [extracellular space] <-> H+ [cytosol] + (R)-Pantothenate [cytosol] | several | - | WP_029212768.1 | -
L proline reversible transport via proton symport | H+ [extracellular space] + L-Proline [extracellular space] <-> H+ [cytosol] + L-Proline [cytosol] | several | - | WP_029210954.1 or WP_029212235.1 or WP_029212417.1 | -
Spermidine transport out via proton antiport | Spermidine [cytosol] + H+ [extracellular space] -> H+ [cytosol] + Spermidine [extracellular space] | several | - | WP_029211503.1 | -
Succinate transport via proton symport | H+ [extracellular space] + Succinate [extracellular space] <-> H+ [cytosol] + Succinate [cytosol] | several | - | WP_029212165.1 | -
Thiamine transport in via proton symport | H+ [extracellular space] + Thiamin [extracellular space] -> H+ [cytosol] + Thiamin [cytosol] | several | - | - | -
Urea transport via facilitate diffusion | Urea [extracellular space] <-> Urea [cytosol] | several | - | WP_029211877.1 | -
Xanthosine transport in via proton symport | H+ [extracellular space] + Xanthosine [extracellular space] <-> H+ [cytosol] + Xanthosine [cytosol] | several | - | WP_029211966.1 | -

Genes: WP_029210954.1, WP_029211800.1, WP_029210805.1, WP_029212443.1, WP_029212843.1, WP_029210000.1, WP_029210340.1, WP_029211966.1, WP_019284227.1, WP_029211877.1, WP_029211903.1, WP_051274144.1, WP_029212478.1, WP_029210622.1, WP_019286069.1, WP_019286070.1, WP_029210476.1, WP_029212455.1, WP_034251831.1, WP_029211931.1, WP_029212768.1, WP_029212235.1, WP_029212417.1, WP_029211503.1, WP_029212165.1